Fanconi anemia pathway - Suncus etruscus (white-toothed pygmy shrew)
KEGG pathway setr03460
Organism: Suncus etruscus (white-toothed pygmy shrew) (Eukaryotes > Animals > Mammals > Eulipotyphla)
The steps and any description are KEGG's general ones. This genome's genes are matched to them by orthology.
Class: Genetic Information Processing > Replication and repair

## Interactions and regulation (reference wiring, genes placed by orthology)
* The complex of ATRIP + ATR phosphorylates FANCM, FANCG and FANCI.
* FANCM binds FAAP24 and CENPS/CENPX.
* FAAP24 binds TELO2.
* TELO2 activates ATR.
* ATR phosphorylates BRCA1.
* The complex of USP1/126020937 [USP1] + WDR48 inhibits FANCL.
* The complex of FANCM + FANCG + FANCL + FAAP100 + FANCB + UBE2T + CENPS/CENPX + FANCC + FAAP24 + HES1 + FANCE + FANCF ubiquitinates FANCI and FANCD2.
* FANCD2 activates BRCA2 and FAN1.
* BRCA2 activates RAD51.
* FAN1 activates the complex of MLH1 + PMS2.
* The complex of RMI1 + RMI2 + TOP3A/TOP3B binds FANCM and RPA1/RPA2/RPA3.
* BRIP1 binds the complex of PALB2 + BRCA2.
* BRIP1 activates the complex of MLH1 + PMS2.
* The complex of PALB2 + BRCA2 activates 125995660 [RAD51L2].

## Genes
* REV3L (126005858): DNA polymerase zeta catalytic subunit [K02350; EC 2.7.7.7]
* TOP3A (126013661): DNA topoisomerase 3-alpha [K03165; EC 5.6.2.1]
* TOP3B (126033659): DNA topoisomerase 3-beta-1 isoform X1 [K03165; EC 5.6.2.1]
* POLH (125996556): DNA polymerase eta [K03509; EC 2.7.7.7]
* POLI (126020652): DNA polymerase iota [K03510; EC 2.7.7.7]
* POLK (126001478): DNA polymerase kappa [K03511; EC 2.7.7.7]
* REV1 (126024608): DNA repair protein REV1 [K03515; EC 2.7.7.-]
* RAD51 (126020028): DNA repair protein RAD51 homolog 1 isoform X1 [K04482]
* HES1 (126012167): hairy and enhancer of split 1 [K06054]
* ATR (126026244): serine/threonine-protein kinase ATR [K06640; EC 2.7.11.1]
* RPA1 (126021682): replication factor A1 [K07466]
* MLH1 (125998172): DNA mismatch repair protein MLH1 [K08734]
* BRCA2 (126015929): LOW QUALITY PROTEIN: breast cancer type 2 susceptibility protein [K08775]
* MUS81 (126018067): crossover junction endonuclease MUS81 [K08991; EC 3.1.22.-]
* SLX4 (126001315): structure-specific endonuclease subunit SLX4 (BTB/POZ domain-containing protein 12) [K10484]
* BRCA1 (126000905): breast cancer type 1 susceptibility protein [K10605; EC 2.3.2.27]
* FANCL (126024143): E3 ubiquitin-protein ligase FANCL [K10606; EC 2.3.2.27]
* RPA2 (126011250): replication factor A2 [K10739]
* RPA3 (126002010): replication factor A3 [K10740]
* ERCC4 (126001610): DNA excision repair protein ERCC-4 [K10848; EC 3.1.-.-]
* 126006601: DNA excision repair protein ERCC-1 [K10849]
* ERCC1 (126028253): DNA excision repair protein ERCC-1 [K10849]
* PMS2 (126030378): DNA mismatch repair protein PMS2 [K10858]
* 125995660: RAD51-like protein 2 [K10870]
* FANCB (125999084): fanconi anemia group B protein [K10889]
* FANCC (126006719): fanconi anemia group C protein [K10890]
* FANCD2 (125998031): fanconi anemia group D2 protein [K10891]
* FANCE (125996362): fanconi anemia group E protein [K10892]
* FANCF (126018940): fanconi anemia group F protein [K10893]
* FANCG (126010017): fanconi anemia group G protein [K10894]
* FANCI (126022363): fanconi anemia group I protein [K10895]
* FANCM (126001135): fanconi anemia group M protein [K10896]
* PALB2 (126029860): partner and localizer of BRCA2 [K10897]
* FAAP24 (126027667): fanconi anemia-associated protein [K10898]
* ATRIP (126014119): ATR interacting protein [K10905]
* RMI1 (126004182): RecQ-mediated genome instability protein 1 [K10990]
* FAAP100 (126001458): fanconi anemia core complex 100 kDa subunit [K10993]
* TELO2 (126001198): telomere length regulation protein TEL2 homolog [K11137]
* CENPS (126011580): centromere protein S [K11511]
* USP1 (126010802): ubiquitin carboxyl-terminal hydrolase 1 [K11832; EC 3.4.19.12]
* 126020937: ubiquitin carboxyl-terminal hydrolase 1-like [K11832; EC 3.4.19.12]
* UBE2T (126004220): ubiquitin-conjugating enzyme E2 T [K13960; EC 2.3.2.23]
* SLX1A (126029534): structure-specific endonuclease subunit SLX1 [K15078; EC 3.6.1.-]
* CENPX (126013872): centromere protein X [K15360]
* WDR48 (125998174): WD repeat-containing protein 48 [K15361]
* BRIP1 (125995053): LOW QUALITY PROTEIN: Fanconi anemia group J protein [K15362; EC 5.6.2.3]
* FAN1 (126022903): fanconi-associated nuclease 1 [K15363; EC 3.1.21.-, 3.1.4.1]
* RMI2 (126001606): RecQ-mediated genome instability protein 2 [K15365]
